Organism: Candidatus Dadabacteria bacterium, genome GCA_014075295.1 (Other_Bacteria); 19 of 67 orthologous groups of one pathway present.

- MiaA, tRNA A37 N6-isopentenylltransferase MiaA (COG0324; EC 2.5.1.75): GKS04_02785 (QMU56101.1, 335 aa)
  adenosine(37) in tRNA + dimethylallyl diphosphate = N(6)-dimethylallyladenosine(37) in tRNA + diphosphate
- MiaB, tRNA A37 methylthiotransferase MiaB (COG0621; EC 2.8.4.3): GKS04_03760 (QMU56277.1, 442 aa), GKS04_05340 (QMU56544.1, 449 aa)
  N(6)-dimethylallyladenosine(37) in tRNA + (sulfur carrier)-SH + AH2 + 2 S-adenosyl-L-methionine = 2-methylsulfanyl-N(6)-dimethylallyladenosine(37) in tRNA + (sulfur carrier)-H + 5'-deoxyadenosine + L-methionine + A + S-adenosyl-L-homocysteine + 2 H(+)
- TsaB, tRNA A37 threonylcarbamoyladenosine modification protein TsaB (COG1214): GKS04_02505 (QMU56050.1, 215 aa)
- TsaC, tRNA A37 threonylcarbamoyladenosine synthetase subunit TsaC/SUA5/YrdC (COG0009; EC 2.7.7.87): GKS04_00750 (QMU55724.1, 269 aa)
  L-threonine + hydrogencarbonate + ATP = L-threonylcarbamoyladenylate + diphosphate + H2O
- TsaD, tRNA A37 threonylcarbamoyltransferase TsaD (COG0533; EC 2.3.1.234): GKS04_04650 (QMU56432.1, 349 aa)
  L-threonylcarbamoyladenylate + adenosine(37) in tRNA = N(6)-L-threonylcarbamoyladenosine(37) in tRNA + AMP + H(+)
- TsaE, tRNA A37 threonylcarbamoyladenosine biosynthesis protein TsaE (COG0802): GKS04_04825 (QMU56457.1, 198 aa)
- TrmB, tRNA G46 N7-methylase TrmB (COG0220; EC 2.1.1.33): GKS04_05840 (QMU56634.1, 203 aa)
  guanosine(46) in tRNA + S-adenosyl-L-methionine = N(7)-methylguanosine(46) in tRNA + S-adenosyl-L-homocysteine
- TrmD, tRNA G37 N-methylase TrmD (COG0336; EC 2.1.1.228): GKS04_00610 (QMU55698.1, 432 aa)
  guanosine(37) in tRNA + S-adenosyl-L-methionine = N(1)-methylguanosine(37) in tRNA + S-adenosyl-L-homocysteine + H(+)
- MnmA, tRNA U34 2-thiouridine synthase MnmA/TrmU, contains the PP-loop ATPase domain (COG0482; EC 2.8.1.13): GKS04_03765 (QMU56278.1, 360 aa)
  S-sulfanyl-L-cysteinyl-[protein] + uridine(34) in tRNA + AH2 + ATP = 2-thiouridine(34) in tRNA + L-cysteinyl-[protein] + A + AMP + diphosphate + H(+)
- MnmE, tRNA U34 5-carboxymethylaminomethyl modifying GTPase MnmE/TrmE (COG0486): GKS04_00925 (QMU55758.1, 465 aa)
- MnmG, tRNA U34 5-carboxymethylaminomethyl modifying enzyme MnmG/GidA (COG0445): GKS04_01985 (QMU55959.1, 636 aa)
- PcnB, tRNA nucleotidyltransferase/poly(A) polymerase (COG0617; EC 2.7.7.72): GKS04_00085 (QMU55601.1, 454 aa)
  a tRNA precursor + 2 CTP + ATP = a tRNA with a 3' CCA end + 3 diphosphate
- TadA, tRNA(Arg) A34 adenosine deaminase TadA (COG0590; EC 3.5.4.33): GKS04_01245 (QMU55816.1, 173 aa)
  adenosine(34) in tRNA + H2O + H(+) = inosine(34) in tRNA + NH4(+)
- RluF, tRNA(Tyr)-35 pseudouridylate synthase RluF (COG1187): GKS04_04570 (QMU56417.1, 243 aa)
- TilS, tRNA(Ile)-lysidine synthase TilS/MesJ or tRNA-C32 2-thiocytidine synthase TtcA (COG0037; EC 6.3.4.19;EC 2.8.1.-): GKS04_00895 (QMU55752.1, 468 aa)
  cytidine(34) in tRNA(Ile2) + L-lysine + ATP = lysidine(34) in tRNA(Ile2) + AMP + diphosphate + H(+)
- TapT, tRNA-U47 aminocarboxypropyltransferase TapT (COG1187; EC:2.5.1.25): GKS04_04570 (QMU56417.1, 243 aa)
  a uridine in tRNA + S-adenosyl-L-methionine = a 3-[(3S)-3-amino-3-carboxypropyl]uridine in tRNA + S-methyl-5'-thioadenosine + H(+)
- TrmR, tRNA 5-hydroxyU34 O-methylase TrmR/YrrM (COG4122; EC 2.1.1.-): GKS04_01380 (QMU55842.1, 215 aa)
- TruA, tRNA-U38,U39,U40 pseudouridine synthase TruA (COG0101; EC 5.4.99.12): GKS04_02160 (QMU55986.1, 245 aa)
  uridine(38/39/40) in tRNA = pseudouridine(38/39/40) in tRNA
- TruB, tRNA-U55 pseudouridine synthase TruB (COG0130; EC 5.4.99.25): GKS04_02770 (QMU56099.1, 303 aa)
  uridine(55) in tRNA = pseudouridine(55) in tRNA
Not found in this genome: DusA (COG0042), MiaE (COG4445), TcdA (COG1179), Bud32 (COG3642), Pcc1 (COG2892), Trm11 (COG1041), MnmC (COG4121), QueA (COG0809), QueC (COG0603), QueD (COG0720), QueE (COG0602), QueFC (COG0780), QueG (COG1600), CCA1 (COG1746), Cgi121 (COG1617), Gcd14 (COG2519), Pus10 (COG1258), SEN2 (COG1676), SelU (COG2603), SpoU (COG0566), Tan1 (COG1818), Tgt (COG0343), Thg1 (COG4021), TiaS (COG1571), TmcA (COG1444), TmcAL (COG1323), Trl1 (COG5324), Trm4 (COG0144), Trm5 (COG2520), Trm7 (COG0293), TrmA (COG2265), TrmFO (COG1206), TrmJ (COG0565), Dcm (COG0270), CmoB (COG0500), CmoM (COG2227), TrmK (COG2384), TrmL (COG0219), TrmN6 (COG4123), TrmO (COG1720), TrmY (COG1901), Trm1 (COG1867), Trm10 (COG2419), Trm14 (COG0116), TruD (COG0585), Tyw1 (COG0731), Tyw3 (COG1590),  (COG2117)

Pathway or system: tRNA modification.
